LPS lipid A biosynthesis in Clostridium estertheticum

Class: Bacterial outer membrane biogenesis. Proteins placed by automatic annotation (unreviewed entries).

Member: glucosamine-1-phosphate N-acetyltransferase (EC 2.3.1.157); UDP-N-acetylglucosamine diphosphorylase (EC 2.7.7.23). Genes: glmU (A7L45_21330, A0A1J0GMB3)
  alpha-D-glucosamine 1-phosphate + acetyl-CoA = N-acetyl-alpha-D-glucosamine 1-phosphate + CoA + H(+) [RHEA:13725]
  N-acetyl-alpha-D-glucosamine 1-phosphate + UTP + H(+) = UDP-N-acetyl-alpha-D-glucosamine + diphosphate [RHEA:13509]
